Coenzyme metabolism > iron-sulfur cluster assembly machinery > mitochondrial ISC system > assembly phase > frataxin
Brachypodium distachyon, MapMan bin assignment (PLAZA 5.0)

Identifier: 7.11.2.1.3
Parent bin: Coenzyme metabolism > iron-sulfur cluster assembly machinery > mitochondrial ISC system > assembly phase

Genes assigned to this bin (1):
- LOC100824478 (frataxin, mitochondrial)
